Two-component system - Ensifer adhaerens OV14
KEGG pathway ead02020
Organism: Ensifer adhaerens OV14 (Prokaryotes > Bacteria > Alphaproteobacteria > Ensifer)
Genes are placed on KEGG's reference pathway by orthology. The organism may not use every step.
Class: Environmental Information Processing > Signal transduction

[Interactions and regulation (reference wiring, genes placed by orthology)]
- Orthophosphate is linked to phoR (relation type not given).
- phoR activates phoB by phosphorylation.
- Potassium cation is linked to OV14_3791 [envZ] (relation type not given).
- OV14_3791 [envZ] activates OV14_3789 [ompR] by phosphorylation.
- L-Noradrenaline/L-Adrenaline activates OV14_a0127 [qseC].
- OV14_a0127 [qseC] activates OV14_a0128 [qseB] by phosphorylation.
- OV14_a0128 [qseB] induces expression of flaB/OV14_1581 [fliC] and motA.
- Potassium cation activates OV14_1417 [kdpD].
- OV14_1417 [kdpD] activates kdpE by phosphorylation.
- kdpE induces expression of kdpA, kdpB and kdpC.
- OV14_a0876 [tctE] activates OV14_a0877 [tctD] by phosphorylation.
- OV14_a0877 [tctD] induces expression of OV14_a1837 [tctA] group (OV14_a1837 [tctA], OV14_a0943 [tctA], OV14_a0887 [tctA], OV14_a0613 [tctA]), OV14_a0944 [tctB] group (OV14_a0944 [tctB], OV14_a0886 [tctB], OV14_a0612 [tctB], OV14_a1838 [tctB]) and OV14_a0945 [tctC] group (OV14_a0945 [tctC], OV14_a0885 [tctC], OV14_a0611 [tctC], OV14_a1839 [tctC]).
- glnD activates OV14_2788 [glnB].
- OV14_2788 [glnB] activates ntrB.
- ntrB activates ntrC by phosphorylation.
- ntrC induces expression of glnA3 group (glnA3, glnA2, glnA1, glnII).
- Nitrogen is linked to ntrB and OV14_2534 [ntrY] (relation type not given).
- OV14_2534 [ntrY] activates ntrX by phosphorylation.
- OV14_a0186 [pgtC] activates OV14_a0185 [pgtB].
- OV14_a0185 [pgtB] activates OV14_a0184 [pgtA] by phosphorylation.
- Succinate/(S)-Malate/L-Aspartate is linked to dctB/OV14_a0517 [dctB] (relation type not given).
- dctB/OV14_a0517 [dctB] activates dctD/OV14_a0516 [dctD] by phosphorylation.
- dctD/OV14_a0516 [dctD] induces expression of dctA2.
- L-Noradrenaline/L-Adrenaline is linked to OV14_a0127 [qseC] (relation type not given).
- chvG activates chvI by phosphorylation.
- The complex of cheA2 + OV14_2306 [mcp] group (OV14_2306 [mcp], OV14_3551 [mcp], OV14_3621 [mcp], OV14_1340 [mcp], OV14_1376 [mcp], OV14_1542 [mcp], OV14_0560 [mcp], OV14_1624 [mcp], OV14_1812 [mcp], OV14_1813 [mcp], OV14_1816 [mcp], OV14_a1155 [mcp], OV14_3060 [mcp], OV14_0946 [mcp], OV14_3097 [mcp]) + cheW2/cheW1/OV14_3550 [cheW] activates OV14_1544 [cheY]/OV14_1549 [cheY]/OV14_0190 [cheY] and cheB2 by phosphorylation.
- cheB2 inhibits OV14_2306 [mcp] group by demethylation.
- cheR activates OV14_2306 [mcp] group by methylation.
- OV14_2019 [divJ] activates OV14_2346 [pleD] and OV14_2345 [divK] by phosphorylation.
- OV14_2345 [divK] activates OV14_3078 [pleC]/OV14_2049 [pleC].
- OV14_2345 [divK] indirectly inhibits OV14_2977 [cckA].
- OV14_2977 [cckA] activates OV14_0191 [chpT] by phosphorylation.
- OV14_0191 [chpT] inhibits OV14_0318 [cpdR]/OV14_0114 [cpdR] by phosphorylation.
- OV14_0191 [chpT] activates OV14_0189 [ctrA] by phosphorylation.
- OV14_3078 [pleC]/OV14_2049 [pleC] activates OV14_2346 [pleD] by phosphorylation.
- OV14_2346 [pleD] is linked to 3',5'-Cyclic diGMP (relation type not given).
- Oxygen is linked to OV14_a1522 [fixL] (relation type not given).
- OV14_0951 [regB] activates OV14_0950 [regA] by phosphorylation.
- OV14_0950 [regA] induces expression of OV14_3870 [CYC]/OV14_4091 [CYC]/OV14_1066 [CYC], fbcF3, fbcB, fbcC, fixN2/fixN1, fixO2/fixO1, fixQ, fixP2, OV14_1487 [cydA] and OV14_1486 [cydB].

[Genes]
- phoR (OV14_1427): two component sensor histidine kinase protein, phosphate regulon sensor PhoR [K07636; EC 2.7.13.3]
- phoB (OV14_1433): phosphate regulon transcriptional regulatory protein PhoB [K07657]
- OV14_0652: alkaline phosphatase [K01113; EC 3.1.3.1]
- OV14_1428: putative phosphate ABC transporter, substrate-binding protein [K02040]
- OV14_3791: putative two-component sensor histidine kinase [K07638; EC 2.7.13.3]
- OV14_3789: putative two-component response regulator transcriptional regulatory protein [K07659]
- OV14_2044: serine protease do-like precursor [K04771; EC 3.4.21.107]
- degP (OV14_3519): serine protease [K04771; EC 3.4.21.107]
- OV14_a0127: two component sensor kinase [K07645; EC 2.7.13.3]
- OV14_a0128: putative two-component response regulator protein [K07666]
- flaB (OV14_1578): flagellin protein FlaD [K02406]
- OV14_1581: flagellin protein FlaD [K02406]
- motA (OV14_1561): chemotaxis protein motility protein A [K02556]
- OV14_1417: osmosensitive K+ channel signal transduction histidine kinase [K07646; EC 2.7.13.3]
- kdpE (OV14_1418): response regulator in two-component regulatory system with KdpE, regulation of potassium translocation [K07667]
- kdpA (OV14_1414): potassium-transporting ATPase A chain, KdpA [K01546]
- kdpB (OV14_1415): potassium-transporting ATPase B chain, KdpB [K01547; EC 7.2.2.6]
- kdpC (OV14_1416): potassium-transporting ATPase C chain, KdpC [K01548]
- OV14_a0876: two component sensor kinase [K07649; EC 2.7.13.3]
- OV14_a0877: putative two-component response regulator protein [K07774]
- OV14_a1837: hypothetical protein [K07793]
- OV14_a0943: hypothetical protein [K07793]
- OV14_a0887: TRAP-T family transporter, large [K07793]
- OV14_a0613: hypothetical protein [K07793]
- OV14_a0944: hypothetical protein [K07794]
- OV14_a0886: TRAP-T family transporter, small [K07794]
- OV14_a0612: TRAP-T family transporter, small [K07794]
- OV14_a1838: hypothetical protein [K07794]
- OV14_a0945: hypothetical protein [K07795]
- OV14_a0885: TRAP-T family transporter, periplasmic binding protein [K07795]
- OV14_a0611: TRAP-T family transporter, periplasmic binding protein [K07795]
- OV14_a1839: putative periplasmic protein [K07795]
- OV14_2276: putative cytochrome oxidase assembly protein [K02259; EC 1.17.99.9]
- dnaA (OV14_1279): chromosomal replication initiator protein DnaA [K02313]
- OV14_2207: lysyl-tRNA synthetase 2 [K14205; EC 2.3.2.3]
- chvG (OV14_0923): two component sensor histidine kinase [K14980; EC 2.7.13.3]
- chvI (OV14_0924): two component signal transduction response regulator protein [K14981]
- OV14_0689: citrate lyase, beta subunit [K01644; EC 4.1.3.34]
- OV14_a1410: citrate lyase, beta subunit [K01644; EC 4.1.3.34]
- OV14_b1460: putative CitB, response regulator containing a CheY-like receiver domain and an HTH DNA-binding domain CitB [K07684]
- OV14_0805: putative transcriptional regulator, LuxR family [K07782]
- pilA1 (OV14_0976): putative PilA pilus assembly protein [K02651]
- cpaB1 (OV14_0977): pilus assembly protein CpaB [K02279]
- cpaC1 (OV14_0978): pilus assembly protein CpaC, contains signal peptide [K02280]
- cpaE1 (OV14_0980): pilus assembly protein CpaE [K02282]
- cpaF2 (OV14_0981): pilus assembly protein ATPase CpaF [K02283; EC 7.4.2.8]
- OV14_0982: putative type II/IV secretion system protein TadB, Flp pilus assembly protein TadB [K12510]
- tadC1 (OV14_0983): components of type IV pilus TadC [K12511]
- glnD (OV14_1317): [Protein-PII] uridylyltransferase [K00990; EC 2.7.7.59]
- OV14_2788: nitrogen regulatory protein P-II [K04751]
- ntrB (OV14_2532): nitrogen regulation protein NtrB [K07708; EC 2.7.13.3]
- ntrC (OV14_2533): response regulator for gln [K07712]
- glnA3 (OV14_0164): glutamine synthetase 1 [K01915; EC 6.3.1.2]
- glnA2 (OV14_3627): glutamine synthetase [K01915; EC 6.3.1.2]
- glnA1 (OV14_1620): glutamine synthetase protein [K01915; EC 6.3.1.2]
- glnA3 (OV14_2787): glutamine synthetase 1 [K01915; EC 6.3.1.2]
- glnA1 (OV14_4080): glutamine synthetase protein [K01915; EC 6.3.1.2]
- glnII (OV14_a0219): glutamine synthetase II [K01915; EC 6.3.1.2]
- OV14_2534: two component sensor kinase [K13598; EC 2.7.13.3]
- ntrX (OV14_2535): nitrogen assimilation regulatory protein, NtrX [K13599]
- OV14_0462: acyl-CoA thiolase [K00626; EC 2.3.1.9]
- OV14_1823: acetyl-CoA acetyltransferase [K00626; EC 2.3.1.9]
- OV14_0785: acetyl-CoA acetyltransferase [K00626; EC 2.3.1.9]
- fadA (OV14_1459): acetyl-CoA acetyltransferase [K00626; EC 2.3.1.9]
- OV14_a0186: putative solute-binding component of ABC transporter [K08478]
- OV14_a0185: putative two-component sensor histidine kinase protein [K08475; EC 2.7.13.3]
- OV14_a0184: two component, sigma54 specific, transcriptional regulator, Fis family [K08476]
- OV14_a0517: putative two-component sensor histidine kinase protein [K10125; EC 2.7.13.3]
- dctB (OV14_a1127): DctB, C4-dicarboxylate transport sensor protein [K10125; EC 2.7.13.3]
- OV14_a0516: two component, sigma54 specific, transcriptional regulator, Fis family [K10126]
- dctD (OV14_a1128): DctD, C4-dicarboxylate transport transcriptional regulatory protein [K10126]
- dctA2 (OV14_a1126): DctA2, C4-dicarboxylate transport protein [K11103]
- dctA2 (OV14_b1132): DctA2, C4-dicarboxylate transport protein [K11103]
- OV14_1301: RNA polymerase sigma-54 factor [K03092]
- cheR (OV14_1547): Chemotaxis protein methyltransferase, CheR-type [K00575; EC 2.1.1.80]
- OV14_2306: putative methyl-accepting chemotaxis protein [K03406]
- OV14_3551: putative methyl-accepting chemotaxis protein [K03406]
- OV14_3621: methyl-accepting chemotaxis protein [K03406]
- OV14_1340: methyl-accepting chemotaxis protein [K03406]
- OV14_1376: methyl-accepting chemotaxis protein [K03406]
- OV14_1542: putative chemotaxis methyl-accepting receptor protein [K03406]
- OV14_0560: methyl-accepting chemotaxis protein [K03406]
- OV14_1624: putative chemoreceptor y4fA [K03406]
- OV14_1812: methyl-accepting chemotaxis protein [K03406]
- OV14_1813: methyl-accepting chemotaxis protein [K03406]
- OV14_1816: putative methyl-accepting chemotaxis protein [K03406]
- OV14_a1155: methyl-accepting chemotaxis protein [K03406]
- OV14_3060: putative chemoreceptor Y4FA [K03406]
- OV14_0946: putative methyl-accepting chemotaxis protein [K03406]
- OV14_3097: methyl-accepting chemotaxis protein [K03406]
- cheW2 (OV14_0559): chemotaxis protein, CheW family [K03408]
- cheW1 (OV14_1546): putative CheW family chemotaxis protein [K03408]
- OV14_3550: putative chemotaxis protein [K03408]
- cheA2 (OV14_1545): Chemotaxis protein CheA [K03407; EC 2.7.13.3]
- OV14_1544: putative two-component response regulator receiver protein [K03413]
- OV14_1549: putative signal transduction response regulator, contains receiver domain [K03413]
- OV14_0190: putative two-component response regulator protein [K03413]
- cheB2 (OV14_1548): Chemotaxis response regulator protein-glutamate methylesterase CheB [K03412; EC 3.1.1.61, 3.5.1.44]
- OV14_3078: two component sensor kinase [K07716; EC 2.7.13.3]
- OV14_2049: two component sensor kinase [K07716; EC 2.7.13.3]
- OV14_2346: two component response regulator [K02488; EC 2.7.7.65]
- OV14_2019: two component sensor kinase [K11357; EC 2.7.13.3]
- OV14_2345: putative response regulator in two-component regulatory system [K11443]
- OV14_2977: two component sensor kinase [K13587; EC 2.7.13.3]
- OV14_0191: hypothetical protein [K13588]
- OV14_0189: two component response regulator [K13584]
- OV14_0318: putative two-component response regulator transcriptional regulatory protein [K13589]
- OV14_0114: putative two-component response regulator transcriptional regulatory protein [K13589]
- OV14_a1029: putative C4-dicarboxylate transport system, permease protein [K11690]
- OV14_a1522: two component sensor-kinase [K14986; EC 2.7.13.3]
- OV14_1392: putative transcriptional regulator, Crp/Fnr family [K10914]
- glsA (OV14_2961): glutaminase [K01425; EC 3.5.1.2]
- OV14_0951: two-component sensor histidine kinase protein [K15011; EC 2.7.13.3]
- OV14_0950: signal transduction response regulator, receiver region [K15012]
- fbcF3 (OV14_2999): ubiquinol-cytochrome C reductase iron-sulfur subunit [K00411; EC 7.1.1.8]
- fbcB (OV14_2998): cytochrome B subunit of cytochrome bc1 [K00412]
- fbcC (OV14_2997): cytochrome c1 [K00413]
- OV14_3870: cytochrome c family protein [K08738]
- OV14_4091: cytochrome c family protein [K08738]
- OV14_1066: cytochrome c, class I [K08738]
- fixN2 (OV14_3167): cytochrome-c oxidase FixN2 [K00404; EC 7.1.1.9]
- fixN1 (OV14_b0651): cytochrome-c oxidase, FixN chain [K00404; EC 7.1.1.9]
- fixO2 (OV14_3166): cytochrome-c oxidase FixO2 [K00405]
- fixO1 (OV14_b0652): cytochrome C oxidase, FixO chain [K00405]
- fixQ (OV14_b0653): putative cbb3 cytochrome oxidase subunit FixQ protein [K00407]
- fixP2 (OV14_3164): cytochrome-c oxidase FixP2 [K00406]
- OV14_1487: cytochrome bd ubiquinol oxidase, subunit I [K00425; EC 7.1.1.7]
- OV14_1486: cytochrome bd ubiquinol oxidase, subunit II [K00426; EC 7.1.1.7]
- tolC (OV14_2598): putative TolC outer membrane protein [K12340]
- exoF2 (OV14_a0155): exopolysaccharide production protein ExoF2 precursor [K01991]
- OV14_2270: polysaccharide export-related protein [K01991]
- OV14_1510: putative polysaccharide biosynthesis/export protein [K01991]
- OV14_2271: putative transmembrane succinoglycan biosynthesis transport protein [K16692; EC 2.7.10.3]
- OV14_0472: endoglucanase H [K01179; EC 3.2.1.4]
